# Starch and sucrose metabolism - Enterococcus rotai
KEGG pathway erx00500
Organism: Enterococcus rotai (Prokaryotes > Bacteria > Bacilli > Enterococcus)
Projected from a reference pathway through KEGG orthologs, so not all of it need apply to this organism.
Only part of this genome's gene assignments is listed here.
Class: Metabolism > Carbohydrate metabolism

Reactions
D-Glucose 6-phosphate <=> D-Fructose 6-phosphate (R00771, EC 5.3.1.9). Catalysed by glucose-6-phosphate isomerase: pgi (ATZ35_13760).
Cellobiose => 6-Phospho-beta-D-glucosyl-(1,4)-D-glucose. Protein N(pi)-phospho-L-histidine + Cellobiose <=> Protein histidine + 6-Phospho-beta-D-glucosyl-(1,4)-D-glucose (R11172, EC 2.7.1.205). Catalysed by cellobiose PTS system EIIB component: ATZ35_09165; cellobiose PTS system EIIC component: ATZ35_04805, ATZ35_08475, ATZ35_09175, ATZ35_09990.
6-Phospho-beta-D-glucosyl-(1,4)-D-glucose => D-Glucose 6-phosphate + D-Glucose. 6-Phospho-beta-D-glucosyl-(1,4)-D-glucose + H2O <=> D-Glucose + D-Glucose 6-phosphate (R00839, EC 3.2.1.86). Catalysed by 6-phospho-beta-glucosidase: ATZ35_02160, ATZ35_06380, ATZ35_09180.
Maltose => D-Glucose + beta-D-Glucose 1-phosphate. Maltose + Orthophosphate <=> D-Glucose + beta-D-Glucose 1-phosphate (R01555, EC 2.4.1.8). Catalysed by maltose phosphorylase: ATZ35_06535.
D-Fructose => D-Fructose 6-phosphate. ATP + D-Fructose <=> ADP + D-Fructose 6-phosphate (R00760, EC 2.7.1.4). Catalysed by fructokinase: ATZ35_03420.
